Pathway: Pinene, camphor and geraniol degradation - Legionella antarctica
KEGG pathway lant00907
Organism: Legionella antarctica (Prokaryotes > Bacteria > other Gammaproteobacteria > Legionella)
Projected from a reference pathway through KEGG orthologs, so not all of it need apply to this organism.
Only part of this genome's gene assignments is listed here.
Class: Metabolism > Metabolism of terpenoids and polyketides

[Reactions]
* 3-Hydroxy-3-(4-methylpent-3-en-1-yl)glutaryl-CoA => 7-Methyl-3-oxo-6-octenoyl-CoA. 3-Hydroxy-3-(4-methylpent-3-en-1-yl)glutaryl-CoA <=> 7-Methyl-3-oxo-6-octenoyl-CoA + Acetate (R08090, EC 4.1.3.4). Catalysed by hydroxymethylglutaryl-CoA lyase: mvaB (TUM19329_25280).
* 7-Methyl-3-oxo-6-octenoyl-CoA => 5-Methylhex-4-enoyl-CoA. 7-Methyl-3-oxo-6-octenoyl-CoA + CoA <=> 5-Methylhex-4-enoyl-CoA + Acetyl-CoA (R08091, EC 2.3.1.16). Catalysed by acetyl-CoA acyltransferase: fadA (TUM19329_16510).
* (2E)-5-Methylhexa-2,4-dienoyl-CoA => 3-Hydroxy-5-methylhex-4-enoyl-CoA. (2E)-5-Methylhexa-2,4-dienoyl-CoA + H2O <=> 3-Hydroxy-5-methylhex-4-enoyl-CoA (R08093, EC 4.2.1.17). Catalysed by 3-hydroxyacyl-CoA dehydrogenase / enoyl-CoA hydratase / 3-hydroxybutyryl-CoA epimerase: yfcX (TUM19329_18420).
* 3-Hydroxy-5-methylhex-4-enoyl-CoA => 5-Methyl-3-oxo-4-hexenoyl-CoA. 3-Hydroxy-5-methylhex-4-enoyl-CoA + NAD+ <=> 5-Methyl-3-oxo-4-hexenoyl-CoA + NADH + H+ (R08094, EC 1.1.1.35). Catalysed by 3-hydroxyacyl-CoA dehydrogenase / enoyl-CoA hydratase / 3-hydroxybutyryl-CoA epimerase: yfcX.
* 5-Methyl-3-oxo-4-hexenoyl-CoA => 3-Methylcrotonyl-CoA. 5-Methyl-3-oxo-4-hexenoyl-CoA + CoA <=> 3-Methylcrotonyl-CoA + Acetyl-CoA (R08095, EC 2.3.1.16). Catalysed by acetyl-CoA acyltransferase: fadA.
* cis-2-Methyl-5-isopropylhexa-2,5-dienoyl-CoA => 3-Hydroxy-2,6-dimethyl-5-methylene-heptanoyl-CoA. cis-2-Methyl-5-isopropylhexa-2,5-dienoyl-CoA + H2O <=> 3-Hydroxy-2,6-dimethyl-5-methylene-heptanoyl-CoA (R06411, EC 4.2.1.17). Catalysed by 3-hydroxyacyl-CoA dehydrogenase / enoyl-CoA hydratase / 3-hydroxybutyryl-CoA epimerase: yfcX.
* trans-2-Methyl-5-isopropylhexa-2,5-dienoyl-CoA => 3-Hydroxy-2,6-dimethyl-5-methylene-heptanoyl-CoA. trans-2-Methyl-5-isopropylhexa-2,5-dienoyl-CoA + H2O <=> 3-Hydroxy-2,6-dimethyl-5-methylene-heptanoyl-CoA (R06412, EC 4.2.1.17). Catalysed by 3-hydroxyacyl-CoA dehydrogenase / enoyl-CoA hydratase / 3-hydroxybutyryl-CoA epimerase: yfcX.
